Organism: Salmonella enterica subsp. enterica serovar Poona. Proteins placed by automatic annotation (unreviewed entries).

Sub-pathway: iminoaspartate from L-aspartate (oxidase route)
Step 1 of 1: L-aspartate oxidase (EC 1.4.3.16). Genes: C9F07_14425 (A0A4Z0MD02)
  L-aspartate + O2 = iminosuccinate + H2O2 [RHEA:25876]

Sub-pathway: nicotinate D-ribonucleotide from nicotinate
Step 1 of 1: nicotinate phosphoribosyltransferase (EC 6.3.4.21). Genes: pncB (C9F07_04415, A0A4Z0PKX8)
  5-phospho-alpha-D-ribose 1-diphosphate + nicotinate + ATP + H2O = nicotinate beta-D-ribonucleotide + ADP + phosphate + diphosphate [RHEA:36163]

Sub-pathway: deamido-NAD(+) from nicotinate D-ribonucleotide
Step 1 of 1: nicotinate-nucleotide adenylyltransferase (EC 2.7.7.18). Genes: nadD (C9F07_05790, A0A4Z0PEG6)
  nicotinate beta-D-ribonucleotide + ATP + H(+) = deamido-NAD(+) + diphosphate [RHEA:22860]

Sub-pathway: NAD(+) from deamido-NAD(+) (ammonia route)
Step 1 of 1: NAD(+) synthase (EC 6.3.1.5). Genes: nadE (C9F07_21230, A0A4Z0L6S4)
  deamido-NAD(+) + NH4(+) + ATP = AMP + diphosphate + NAD(+) + H(+) [RHEA:21188]

Not placed at a step:
Other members. Genes: C9F07_20695 (A0A4Z0L5N9), C9F07_13825 (A0A4Z0MS87)

Pathway: NAD(+) biosynthesis (cofactor biosynthesis) in Salmonella enterica subsp. enterica serovar Poona.
